XMP biosynthesis via salvage pathway in Granulicatella adiacens ATCC 49175

Class: Purine metabolism. Proteins placed by automatic annotation (unreviewed entries).

Sub-pathway: XMP from xanthine
Step 1 of 1: xanthine phosphoribosyltransferase (EC 2.4.2.22). Genes: xpt (HMPREF0444_1346, C8NHF1)
  XMP + diphosphate = xanthine + 5-phospho-alpha-D-ribose 1-diphosphate [RHEA:10800]
